MapMan bin: Photosynthesis > photophosphorylation > photosystem I > assembly and maintenance > assembly factor (Y3IP1)
Species: Oryza alta
Database: MapMan bin assignment (PLAZA 5.0)
Identifier: 1.1.4.3.6
Parent bin: Photosynthesis > photophosphorylation > photosystem I > assembly and maintenance

Genes assigned to this bin (2):
- GWHGAZTO057826
- GWHGAZTO005493
